# Srrt
Organism: Rattus norvegicus (translated from human by orthology)
Evidence: text mining, prediction, high-throughput screens or automatic expansion of pathway diagrams; not curated as such by hand
Identifier: A0A8I6AM26

Text-mined or predicted regulation:
1. Cdk1 (Cyclin-dependent kinase 1) acts on Srrt [NetworKIN; PMID 17570479]
2. Cdk2 acts on Srrt [NetworKIN; PMID 17570479]
3. Gsk3b acts on Srrt [NetworKIN; PMID 17570479]
4. Mapk8 acts on Srrt [NetworKIN; PMID 17570479]
5. Transcription factors without a cited paper, each regulates transcription of Srrt: A0A8I5ZMQ8, Egr1, Ets1, Spi1, Tfap2c [PAZAR, DoRothEA confidence D]; A6JMJ5 [ENCODE-proximal, ReMap, DoRothEA confidence D]; E2f4 [ARACNe-GTEx, PAZAR, DoRothEA confidence D]; Smad5 [ReMap, DoRothEA confidence D]